XMP biosynthesis via salvage pathway in Bifidobacterium choerinum

Class: Purine metabolism. Proteins placed by automatic annotation (unreviewed entries).

Sub-pathway: XMP from xanthine
Step 1 of 1: xanthine phosphoribosyltransferase (EC 2.4.2.22). Genes: xpt (BCHO_1231, A0A087AEJ9)
  XMP + diphosphate = xanthine + 5-phospho-alpha-D-ribose 1-diphosphate [RHEA:10800]
